L-methionine biosynthesis via salvage pathway in Bradyrhizobium archetypum

Class: Amino-acid biosynthesis. Proteins placed by automatic annotation (unreviewed entries).

Sub-pathway: S-methyl-5-thio-alpha-D-ribose 1-phosphate from S-methyl-5'-thioadenosine (phosphorylase route)
Step 1 of 1: S-methyl-5'-thioadenosine phosphorylase (EC 2.4.2.28). Genes: mtnP (HCN50_16240, A0A7Y4H4Z5)
  S-methyl-5'-thioadenosine + phosphate = 5-(methylsulfanyl)-alpha-D-ribose 1-phosphate + adenine [RHEA:11852]

Sub-pathway: L-methionine from S-methyl-5-thio-alpha-D-ribose 1-phosphate
Step 1 of 6: S-methyl-5-thioribose-1-phosphate isomerase (EC 5.3.1.23). Genes: mtnA (HCN50_16245, A0A7Y4H5M5)
  5-(methylsulfanyl)-alpha-D-ribose 1-phosphate = 5-(methylsulfanyl)-D-ribulose 1-phosphate [RHEA:19989]
